Pentose phosphate pathway in Bifidobacterium tsurumiense

Class: Carbohydrate degradation. Proteins placed by automatic annotation (unreviewed entries).

Sub-pathway: D-ribose 5-phosphate from D-ribulose 5-phosphate (non-oxidative stage)
Step 1 of 1: ribose-5-phosphate isomerase (EC 5.3.1.6). Genes: rpiA (BITS_0027, A0A087EC68)
  aldehydo-D-ribose 5-phosphate = D-ribulose 5-phosphate [RHEA:14657]

Sub-pathway: D-glyceraldehyde 3-phosphate and beta-D-fructose 6-phosphate from D-ribose 5-phosphate and D-xylulose 5-phosphate (non-oxidative stage)
Step 2 of 3: transaldolase (EC 2.2.1.2). Genes: tal (BITS_1002, A0A087EED6)
  D-sedoheptulose 7-phosphate + D-glyceraldehyde 3-phosphate = D-erythrose 4-phosphate + beta-D-fructose 6-phosphate [RHEA:17053]

Sub-pathway: D-ribulose 5-phosphate from D-glucose 6-phosphate (oxidative stage)
Step 1 of 3: glucose-6-phosphate dehydrogenase (NADP(+)) (EC 1.1.1.49); glucose-6-phosphate dehydrogenase [NAD(P)(+)] (EC 1.1.1.363). Genes: zwf (BITS_0232, A0A087ECP9)
  D-glucose 6-phosphate + NADP(+) = 6-phospho-D-glucono-1,5-lactone + NADPH + H(+) [RHEA:15841]
Step 2 of 3: 6-phosphogluconolactonase (EC 3.1.1.31). Genes: pgl (BITS_0234, A0A087ECQ1)
  6-phospho-D-glucono-1,5-lactone + H2O = 6-phospho-D-gluconate + H(+) [RHEA:12556]
Step 3 of 3: phosphogluconate dehydrogenase (NADP(+)-dependent, decarboxylating) (EC 1.1.1.44). Genes: BITS_0235 (A0A087ECQ2)
  6-phospho-D-gluconate + NADP(+) = D-ribulose 5-phosphate + CO2 + NADPH [RHEA:10116]
